L-threonine biosynthesis in Aliikangiella marina

Class: Amino-acid biosynthesis. Proteins placed by automatic annotation (unreviewed entries).

Sub-pathway: L-threonine from L-aspartate
Step 1 of 5: aspartate kinase (EC 2.7.2.4). Genes: FLL45_19630 (A0A545T2D7), FLL45_16070 (A0A545T714)
  L-aspartate + ATP = 4-phospho-L-aspartate + ADP [RHEA:23776]
Step 1 of 5: aspartate kinase (EC 2.7.2.4); homoserine dehydrogenase (EC 1.1.1.3). Genes: thrA (FLL45_15985, A0A545T707)
  L-aspartate + ATP = 4-phospho-L-aspartate + ADP [RHEA:23776]
  L-homoserine + NAD(+) = L-aspartate 4-semialdehyde + NADH + H(+) [RHEA:15757]
  L-homoserine + NADP(+) = L-aspartate 4-semialdehyde + NADPH + H(+) [RHEA:15761]
Step 2 of 5: aspartate-semialdehyde dehydrogenase (EC 1.2.1.11). Genes: asd (FLL45_19625, A0A545T2B3)
  L-aspartate 4-semialdehyde + phosphate + NADP(+) = 4-phospho-L-aspartate + NADPH + H(+) [RHEA:24284]
Step 4 of 5: homoserine kinase (EC 2.7.1.39). Genes: thrB (FLL45_15990, A0A545T6V8)
  L-homoserine + ATP = O-phospho-L-homoserine + ADP + H(+) [RHEA:13985]
Step 5 of 5: threonine synthase (EC 4.2.3.1). Genes: thrC (FLL45_15995, A0A545T6V9)
  O-phospho-L-homoserine + H2O = L-threonine + phosphate [RHEA:10840]
